A KEGG organism pathway
Organism: Pseudoxanthomonas suwonensis 11-1 (Prokaryotes > Bacteria > other Gammaproteobacteria > Pseudoxanthomonas)
Derived from the reference map by orthology, which does not show that the pathway is active here.

[Reactions]
  Glutaryl-CoA => Crotonoyl-CoA. Glutaryl-CoA + Electron-transferring flavoprotein <=> Crotonoyl-CoA + Reduced electron-transferring flavoprotein + CO2 (R02488, EC 1.3.8.6). Catalysed by glutaryl-CoA dehydrogenase: Psesu_1745.
  Crotonoyl-CoA => (S)-3-Hydroxybutanoyl-CoA. (S)-3-Hydroxybutanoyl-CoA <=> Crotonoyl-CoA + H2O (R03026, EC 4.2.1.17). Catalysed by 3-hydroxyacyl-CoA dehydrogenase / enoyl-CoA hydratase / 3-hydroxybutyryl-CoA epimerase: Psesu_1994.
  (S)-3-Hydroxybutanoyl-CoA <=> Acetoacetyl-CoA. (S)-3-Hydroxybutanoyl-CoA + NAD+ <=> Acetoacetyl-CoA + NADH + H+ (R01975, EC 1.1.1.35). Catalysed by 3-hydroxyacyl-CoA dehydrogenase / enoyl-CoA hydratase / 3-hydroxybutyryl-CoA epimerase: Psesu_1994.
  Acetoacetyl-CoA => Acetyl-CoA. 2 Acetyl-CoA <=> CoA + Acetoacetyl-CoA (R00238, EC 2.3.1.9). Catalysed by acetyl-CoA C-acetyltransferase: Psesu_0097, Psesu_1637.
  L-2-Aminoadipate 6-semialdehyde <=> L-2-Aminoadipate (R13037). Catalysed by L-aminoadipate-semialdehyde dehydrogenase: Psesu_1242.
  [Dihydrolipoyllysine-residue succinyltransferase] S-glutaryldihydrolipoyllysine => Glutaryl-CoA. Glutaryl-CoA + Enzyme N6-(dihydrolipoyl)lysine <=> CoA + [Dihydrolipoyllysine-residue succinyltransferase] S-glutaryldihydrolipoyllysine (R02571, EC 2.3.1.61). Catalysed by 2-oxoglutarate dehydrogenase E2 component (dihydrolipoamide succinyltransferase): Psesu_1785.
  Enzyme N6-(dihydrolipoyl)lysine => Enzyme N6-(lipoyl)lysine. Enzyme N6-(dihydrolipoyl)lysine + NAD+ <=> Enzyme N6-(lipoyl)lysine + NADH + H+ (R07618, EC 1.8.1.4). Catalysed by dihydrolipoyl dehydrogenase: Psesu_0311, Psesu_1786.

The pathway described above: Lysine degradation - Pseudoxanthomonas suwonensis 11-1
KEGG pathway psu00310
Class: Metabolism > Amino acid metabolism
